Organism: Avicennia marina
Source: MapMan bin assignment (PLAZA 5.0)

Genes assigned to this bin (1):
- MSTRG.23173

MapMan bin: Coenzyme metabolism > NAD/NADP biosynthesis > de-novo pathway > quinolinate synthase
Identifier: 7.9.1.2
Parent bin: Coenzyme metabolism > NAD/NADP biosynthesis > de-novo pathway
